A KEGG organism pathway
Organism: Woronichinia naegeliana (Prokaryotes > Bacteria > Cyanobacteriota > Woronichinia)
Genes are placed on KEGG's reference pathway by orthology. The organism may not use every step.
Only part of this genome's gene assignments is listed here.

[Reactions]
  Dolichyl phosphate D-mannose + [Protein]-L-serine => (Man)1 (Ser/Thr)1. Dolichyl phosphate D-mannose + [Protein]-L-serine <=> Dolichyl phosphate + G13027 (R07620, EC 2.4.1.109). Catalysed by dolichyl-phosphate-mannose-protein mannosyltransferase: KA717_16565.

Name of this pathway: Mannose type O-glycan biosynthesis - Woronichinia naegeliana
KEGG pathway wna00515
Class: Metabolism > Glycan biosynthesis and metabolism
